L-threonine biosynthesis in Photobacterium galatheae

Class: Amino-acid biosynthesis. Proteins placed by automatic annotation (unreviewed entries).

Sub-pathway: L-threonine from L-aspartate
Step 1 of 5: aspartate kinase (EC 2.7.2.4). Genes: EA58_05455 (A0A066RR39)
  L-aspartate + ATP = 4-phospho-L-aspartate + ADP [RHEA:23776]
Step 1 of 5: aspartate kinase (EC 2.7.2.4); homoserine dehydrogenase (EC 1.1.1.3). Genes: thrA (EA58_17110, A0A066RJ21), metL (EA58_16015, A0A066RND2)
  L-aspartate + ATP = 4-phospho-L-aspartate + ADP [RHEA:23776]
  L-homoserine + NAD(+) = L-aspartate 4-semialdehyde + NADH + H(+) [RHEA:15757]
  L-homoserine + NADP(+) = L-aspartate 4-semialdehyde + NADPH + H(+) [RHEA:15761]
Step 4 of 5: homoserine kinase (EC 2.7.1.39). Genes: thrB (EA58_17115, A0A066RMT3)
  L-homoserine + ATP = O-phospho-L-homoserine + ADP + H(+) [RHEA:13985]
Step 5 of 5: threonine synthase (EC 4.2.3.1). Genes: EA58_17120 (A0A066RRX1)
  O-phospho-L-homoserine + H2O = L-threonine + phosphate [RHEA:10840]
